Tateyamaria sp. SN6-1

Carbohydrate-active enzymes of this genome, by CAZy family (locus or protein name [GenBank protein]).
Taxonomy ID: 3092148
Lineage: cellular organisms; Bacteria; Pseudomonadati; Pseudomonadota; Alphaproteobacteria; Rhodobacterales; Roseobacteraceae; Tateyamaria
Glycoside Hydrolases (GH) in 26 proteins; GlycosylTransferases (GT) in 40 proteins; Carbohydrate Esterases (CE) in 2 proteins; Carbohydrate-Binding Modules (CBM) in 2 proteins

GH1
  ACERHN_00285 [XOL76352.1]
GH3
  ACERHN_19920 (NagZ) [XOL78127.1]
GH13
  ACERHN_14745 [XOL77149.1]
GH23
  ACERHN_11230 [XOL76477.1]
  ACERHN_08185 [XOL79531.1]
  ACERHN_07850 [XOL79469.1]
  ACERHN_03985 [XOL78731.1]
  ACERHN_20615 [XOL80276.1]
  ACERHN_20590 [XOL80274.1]
  ACERHN_03250 [XOL78591.1]
GH25
  ACERHN_14845 [XOL77166.1]
GH36
  ACERHN_03005 [XOL78543.1]
GH42
  ACERHN_02980 [XOL78538.1]
GH63
  ACERHN_14365 [XOL77076.1]
GH102
  ACERHN_09760 [XOL80111.1]
GH103
  ACERHN_17045 [XOL77590.1]
  ACERHN_13215 [XOL76853.1]
  ACERHN_06420 [XOL79201.1]
  ACERHN_10160 [XOL79908.1]
GH108
  ACERHN_20195 [XOL78179.1]
GH186
  ACERHN_13220 [XOL76854.1]
  ACERHN_06280 [XOL79175.1]
GH188
  ACERHN_14770 [XOL77154.1]
GHnc
  ACERHN_18055 [XOL77779.1]
  ACERHN_11935 [XOL76612.1]
  ACERHN_14950 [XOL77186.1]
GT1
  ACERHN_00635 [XOL76419.1]
  ACERHN_14575 [XOL80138.1]
  ACERHN_14555 [XOL77113.1]
GT2
  ACERHN_01090 [XOL76268.1]
  ACERHN_01055 [XOL76261.1]
  ACERHN_06285 (MdoH) [XOL79176.1]
  ACERHN_00965 [XOL76243.1]
  ACERHN_16245 [XOL77436.1]
  ACERHN_08825 [XOL79654.1]
  ACERHN_09405 [XOL79763.1]
  ACERHN_15420 [XOL77277.1]
  ACERHN_17620 [XOL77699.1]
GT4
  ACERHN_10440 [XOL79960.1]
  ACERHN_01735 [XOL78303.1]
  ACERHN_12300 [XOL76683.1]
  ACERHN_14565 [XOL77115.1]
  ACERHN_09390 [XOL79760.1]
  ACERHN_14570 [XOL77116.1]
  ACERHN_09060 [XOL79699.1]
  ACERHN_12295 [XOL76682.1]
GT14
  ACERHN_09380 [XOL79759.1]
  ACERHN_08325 [XOL79556.1]
GT19
  ACERHN_18155 (LpxB) [XOL80157.1]
GT25
  ACERHN_12070 [XOL76639.1]
  ACERHN_04685 [XOL78869.1]
GT28
  ACERHN_02630 [XOL78473.1]
GT30
  ACERHN_11770 [XOL76580.1]
  ACERHN_01730 [XOL78302.1]
GT51
  ACERHN_08280 [XOL79547.1]
  ACERHN_10555 (PbpC) [XOL79983.1]
  ACERHN_09120 (MtgA) [XOL79710.1]
  ACERHN_17750 [XOL77720.1]
GT70
  ACERHN_12270 [XOL76677.1]
GT107+GT107
  ACERHN_06585 [XOL79232.1]
GT119
  ACERHN_13990 (RodA) [XOL77003.1]
  ACERHN_02635 (FtsW) [XOL78474.1]
GTnc
  ACERHN_01010 (fragment) [XOL76252.1]
  ACERHN_00970 (fragment) [XOL76244.1]
  ACERHN_20280 [XOL78196.1]
  ACERHN_20290 [XOL78198.1]
CE4
  ACERHN_12175 (PuuE) [XOL76659.1]
CE11
  ACERHN_02575 (LpxC) [XOL78463.1]
CBM50
  ACERHN_16855 [XOL77554.1]
CBM50+CBM50
  ACERHN_01305 [XOL78219.1]